EMBL GEMs Ruegeria mobilis F1926: Methionine Metabolism
Organism: Ruegeria mobilis F1926
18 reactions and 12 genes.
The model file names no subsystems; reactions are grouped by the subsystem or pathway that their identifiers have in BiGG, VMH, KEGG or MetaCyc, so a group may be only a fragment of its pathway.

1. Homoserine O trans acetylase, EC 2.3.1.31
   Acetyl-CoA + L-Homoserine <=> CoA + O Acetyl L homoserine  (cytosol)
   Genes: K529_RS10465 [WP_005606030_1] or metA [WP_005611646_1]

2. O acetylhomoserine  thiol  lyase, EC 2.5.1.49
   Hydrogen sulfide + O Acetyl L homoserine => Acetate + H+ + L-Homocysteine  (cytosol)
   Genes: K529_RS10465 [WP_005606030_1]

3. Adenosylhomocysteinase, EC 3.3.1.1
   S-Adenosyl-L-homocysteine + H2O <=> Adenosine + L-Homocysteine  (cytosol)
   Genes: ahcY [WP_005651878_1]

4. Methionine synthase, EC 2.1.1.13
   5-Methyltetrahydrofolate + L-Homocysteine => H+ + L-Methionine + 5,6,7,8-Tetrahydrofolate  (cytosol)
   Genes: K529_RS07390 [WP_005611281_1] or metH [WP_005612917_1]

5. Methionine adenosyltransferase, EC 2.5.1.6
   ATP + H2O + L-Methionine => S-Adenosyl-L-methionine + Phosphate + Diphosphate  (cytosol)
   Genes: metK [WP_005628962_1]

6. Cytosine 5 methyltransferase, EC 2.1.1.37
   S-Adenosyl-L-methionine + Cytosine <=> S-Adenosyl-L-homocysteine + H+ + 5-Methylcytosine  (cytosol)

7. Methionine g lyase, EC 4.4.1.11
   H2O + L-Methionine => 2-Oxobutanoate + Ammonium + Methanethiol  (cytosol)
   Genes: K529_RS16345 [WP_005614110_1] or K529_RS13405 [WP_005657735_1]

8. Methionine oxidation (spontaneous)
   Hydrogen peroxide + L-Methionine => H2O + L-Methionine Sulfoxide  (cytosol)
   Genes: none (spontaneous)

9. L-methionine-S-oxide reductase, EC 1.8.4.14
   L-Methionine Sulfoxide + Reduced thioredoxin => H2O + L-Methionine + Oxidized thioredoxin  (cytosol)
   Genes: msrB [WP_005618390_1] or msrA [WP_046002080_1]

10. Methionine oxidation 2 (spontaneous)
   Hydrogen peroxide + L-Methionine => H2O + L-methionine-R-sulfoxide  (cytosol)
   Genes: none (spontaneous)

11. L-methionine-R-sulfoxide reductase, EC 1.8.4.14
   L-methionine-R-sulfoxide + Reduced thioredoxin => H2O + L-Methionine + Oxidized thioredoxin  (cytosol)
   Genes: msrB [WP_005618390_1]

12. METS, EC 2.1.1.13
   5-Methyltetrahydrofolate + L-Homocysteine => L-Methionine + 5,6,7,8-Tetrahydrofolate  (cytosol)
   Genes: metH [WP_005612917_1]

13. Metb1, EC 2.5.1.48
   L-Cysteine + O Acetyl L homoserine => Acetate + L-Cystathionine + H+  (cytosol)
   Genes: K529_RS16345 [WP_005614110_1]

14. Cystathionine b-lyase, EC 4.4.1.8
   L-Cystathionine + H2O => L-Homocysteine + Ammonium + Pyruvate  (cytosol)
   Genes: K529_RS10465 [WP_005606030_1] or K529_RS12410 [WP_005615081_1] or WP_005615614.1

15. Homoserine O-succinyltransferase, EC 2.3.1.46
   L-Homoserine + Succinyl-CoA => CoA + O-Succinyl-L-homoserine  (cytosol)
   Genes: metA [WP_005611646_1]

16. O-succinylhomoserine lyase (L-cysteine), EC 2.5.1.48
   L-Cysteine + O-Succinyl-L-homoserine => L-Cystathionine + H+ + Succinate  (cytosol)
   Genes: K529_RS10465 [WP_005606030_1] or K529_RS16345 [WP_005614110_1] or WP_005615614.1

17. O-succinylhomoserine lyase (H2S), EC 2.5.1.48
   Hydrogen sulfide + O-Succinyl-L-homoserine => H+ + L-Homocysteine + Succinate  (cytosol)
   Genes: K529_RS10465 [WP_005606030_1] or K529_RS16345 [WP_005614110_1]

18. O succinylhomoserine lyase  elimination   reversible, EC 4.2.99.9
   H2O + O-Succinyl-L-homoserine => 2-Oxobutanoate + H+ + Ammonium + Succinate  (cytosol)
   Genes: K529_RS16345 [WP_005614110_1]